Organism: Hassallia byssoidea VB512170. Proteins placed by automatic annotation (unreviewed entries).

Sub-pathway: D-ribose 5-phosphate from beta-D-ribopyranose
Step 2 of 2: ribokinase (EC 2.7.1.15). Genes: rbsK (PI95_001795, A0A846H433)
  D-ribose + ATP = D-ribose 5-phosphate + ADP + H(+) [RHEA:13697]

Pathway: D-ribose degradation (carbohydrate metabolism) in Hassallia byssoidea VB512170.
